D-gluconate degradation in Kluyveromyces dobzhanskii CBS 2104

Class: Carbohydrate acid metabolism. Proteins placed by automatic annotation (unreviewed entries).

Member: gluconokinase (EC 2.7.1.12). Genes: KLDO_g2099 (A0A0A8L450)
  D-gluconate + ATP = 6-phospho-D-gluconate + ADP + H(+) [RHEA:19433]
